Coenzyme metabolism > chlorophyll metabolism > chlorophyll catabolism > phytol degradation > phytanoyl-CoA hydroxylase *(PAHX)
Solanum tuberosum, MapMan bin assignment (Mercator4 v7, UniTato)

Identifier: 7.15.3.4.1
Parent bin: Coenzyme metabolism > chlorophyll metabolism > chlorophyll catabolism > phytol degradation

Genes assigned to this bin (1):
- Soltu.DM.05G005030
